D-gluconate degradation in Aspergillus campestris IBT 28561

Class: Carbohydrate acid metabolism. Proteins placed by automatic annotation (unreviewed entries).

Member: gluconokinase (EC 2.7.1.12). Genes: P168DRAFT_252476 (A0A2I1D5T3)
  D-gluconate + ATP = 6-phospho-D-gluconate + ADP + H(+) [RHEA:19433]
